CAPN7: predicted functional interactions
Reactome functional interaction network. Organism: Homo sapiens.

- CAPN7 has a predicted functional interaction (classifier score) with VHL (0.89).